N(7)-methylguanine-tRNA biosynthesis in Paracoccus lichenicola

Class: tRNA modification. Proteins placed by automatic annotation (unreviewed entries).

Member: tRNA (guanine(46)-N(7))-methyltransferase (EC 2.1.1.33). Genes: trmB (GIY56_04090, A0A6L6HK24)
  guanosine(46) in tRNA + S-adenosyl-L-methionine = N(7)-methylguanosine(46) in tRNA + S-adenosyl-L-homocysteine [RHEA:42708]
